Phytoene biosynthesis in Mycobacterium sherrisii

Class: Carotenoid biosynthesis. Proteins placed by automatic annotation (unreviewed entries).

Other members. Genes: BHQ21_01345 (A0A1E3T798)
